# Cell wall organisation > cutin and suberin > biosynthesis regulation > regulatory protein (CFL)

Organism: Oryza alta
Source: MapMan bin assignment (PLAZA 5.0)

Genes assigned to this bin (1):
- GWHGAZTO018672

Identifier: 21.9.3.2
Parent bin: Cell wall organisation > cutin and suberin > biosynthesis regulation
